Fatty Acid Metabolism in Vibrio natriegens NBRC 15636 = ATCC 14048 = DSM 759
Subsystem of model_violacein_fad (27410/group-assignment-2021-group_1_vibrio_natriegens_2021), a genome-scale metabolic model of Vibrio natriegens NBRC 15636 = ATCC 14048 = DSM 759. It holds 8 reactions and 5 genes.
The model file names no subsystems; reactions are grouped by the subsystem or pathway that their identifiers have in BiGG, VMH, KEGG or MetaCyc, so a group may be only a fragment of its pathway.

reaction | equation | compartment | EC | gene rule | PMID
DESAT16: Palmitoyl CoA desaturase  n C160CoA   n C161CoA | H+ + NADPH + O2 + Palmitoyl-CoA (n-C16:0CoA) → 2 H2O + Hexadecenoyl-CoA (n-C16:1CoA) + NADP+ | cytosol | 1.14.19.1 | WP_020334756.1 | -
DESAT18: Stearoyl CoA desaturase  n C180CoA   n C181CoA | H+ + NADPH + O2 + Stearoyl-CoA (n-C18:0CoA) → 2 H2O + NADP+ + Octadecenoyl-CoA (n-C18:1CoA) | cytosol | 1.14.19.1 | WP_020334756.1 | -
FAO1: Fatty acid oxidation (tetradecanoate) | ATP + 7 CoA + 6 FAD + 6 H2O + 6 NAD+ + Tetradecanoate (n-C14:0) → 7 Acetyl-CoA + AMP + 6 FADH2 + 6 H+ + 6 NADH + Diphosphate | cytosol | - | WP_014230439.1 and WP_020333587.1 and WP_020335125.1 and WP_020336111.1 | -
PLIPA1E160 | H2O + Phosphatidylethanolamine (dihexadecanoyl, n-C16:0) → 2-Acyl-sn-glycero-3-phosphoethanolamine (n-C16:0) + H+ + Hexadecanoate (n-C16:0) | cytosol | 3.1.1.32 | - | -
FAO2: Fatty acid oxidation (n-C16:0) | ATP + 8 CoA + 7 FAD + 7 H2O + Hexadecanoate (n-C16:0) + 7 NAD+ → 8 Acetyl-CoA + AMP + 7 FADH2 + 7 H+ + 7 NADH + Diphosphate | cytosol | - | WP_014230439.1 and WP_020333587.1 and WP_020335125.1 and WP_020336111.1 | -
PLIPA1E180 | H2O + Phosphatidylethanolamine (dioctadecanoyl, n-C18:0) → 2-Acyl-sn-glycero-3-phosphoethanolamine (n-C18:0) + H+ + Octadecanoate (n-C18:0) | cytosol | 3.1.1.32 | - | -
FAO3: Fatty acid oxidation (octadecanoate) | ATP + 9 CoA + 8 FAD + 8 H2O + 8 NAD+ + Octadecanoate (n-C18:0) → 9 Acetyl-CoA + AMP + 8 FADH2 + 8 H+ + 8 NADH + Diphosphate | cytosol | - | WP_014230439.1 and WP_020333587.1 and WP_020335125.1 and WP_020336111.1 | -
FAS200 | 3 H+ + Malonyl-CoA + 2 NADPH + Octadecanoate (n-C18:0) → CO2 + CoA + H2O + 2 NADP+ + Arachidic acid | cytosol | - | - | -